EMBL GEMs Massilia putida 6NM 7T: Transport, Inner Membrane (part 1 of 2)
Organism: Massilia putida 6NM 7T
192 reactions and 122 genes.
The model file names no subsystems; reactions are grouped by the subsystem or pathway that their identifiers have in BiGG, VMH, KEGG or MetaCyc, so a group may be only a fragment of its pathway.

1. 1,2 diacylglycerol transport via flipping (periplasm to cytoplasm, n-C12:0)
   1,2-Diacyl-sn-glycerol (didodecanoyl, n-C12:0) [periplasm] => 1,2-Diacyl-sn-glycerol (didodecanoyl, n-C12:0) [cytosol]

2. 1,2 diacylglycerol transport via flipping (periplasm to cytoplasm, n-C14:0)
   1,2-Diacyl-sn-glycerol (ditetradecanoyl, n-C14:0) [periplasm] => 1,2-Diacyl-sn-glycerol (ditetradecanoyl, n-C14:0) [cytosol]

3. 1,2 diacylglycerol transport via flipping (periplasm to cytoplasm, n-C14:1)
   1,2-Diacyl-sn-glycerol (ditetradec-7-enoyl, n-C14:1) [periplasm] => 1,2-Diacyl-sn-glycerol (ditetradec-7-enoyl, n-C14:1) [cytosol]

4. 1,2 diacylglycerol transport via flipping (periplasm to cytoplasm, n-C16:1)
   1,2-Diacyl-sn-glycerol (dihexadec-9-enoyl, n-C16:1) [periplasm] => 1,2-Diacyl-sn-glycerol (dihexadec-9-enoyl, n-C16:1) [cytosol]

5. 1,2 diacylglycerol transport via flipping (periplasm to cytoplasm, n-C18:0)
   1,2-Diacyl-sn-glycerol (dioctadecanoyl, n-C18:0) [periplasm] => 1,2-Diacyl-sn-glycerol (dioctadecanoyl, n-C18:0) [cytosol]

6. 1,2 diacylglycerol transport via flipping (periplasm to cytoplasm, n-C18:1)
   1,2-Diacyl-sn-glycerol (dioctadec-11-enoyl, n-C18:1) [periplasm] => 1,2-Diacyl-sn-glycerol (dioctadec-11-enoyl, n-C18:1) [cytosol]

7. 2-Acyl-sn-glycero-3-phosphatidate (n-C16:0) transporter via facilitated diffusion (periplasm)
   2-hexadecanoyl-sn-glycerol 3-phosphate [periplasm] => 2-hexadecanoyl-sn-glycerol 3-phosphate [cytosol]
   Genes: WP_075795583.1

8. 2-Acyl-sn-glycero-3-phosphatidate (n-C16:1) transporter via facilitated diffusion (periplasm)
   2-hexadec-9-enoyl-sn-glycerol 3-phosphate [periplasm] => 2-hexadec-9-enoyl-sn-glycerol 3-phosphate [cytosol]
   Genes: WP_075795583.1

9. 2-Acyl-sn-glycero-3-phosphatidate (n-C18:1) transporter via facilitated diffusion (periplasm)
   2-octadec-11-enoyl-sn-glycerol 3-phosphate [periplasm] => 2-octadec-11-enoyl-sn-glycerol 3-phosphate [cytosol]
   Genes: WP_075795583.1

10. 2-Acyl-sn-glycero-3-phosphoethanolamine (n-C12:0) transporter via facilitated diffusion (periplasm)
   2-Acyl-sn-glycero-3-phosphoethanolamine (n-C12:0) [periplasm] => 2-Acyl-sn-glycero-3-phosphoethanolamine (n-C12:0) [cytosol]
   Genes: WP_075795583.1

11. 2-Acyl-sn-glycero-3-phosphoethanolamine (n-C14:0) transporter via facilitated diffusion (periplasm)
   2-Acyl-sn-glycero-3-phosphoethanolamine (n-C14:0) [periplasm] => 2-Acyl-sn-glycero-3-phosphoethanolamine (n-C14:0) [cytosol]
   Genes: WP_075795583.1

12. 2-Acyl-sn-glycero-3-phosphoethanolamine (n-C14:1) transporter via facilitated diffusion (periplasm)
   2-Acyl-sn-glycero-3-phosphoethanolamine (n-C14:1) [periplasm] => 2-Acyl-sn-glycero-3-phosphoethanolamine (n-C14:1) [cytosol]
   Genes: WP_075795583.1

13. 2-Acyl-sn-glycero-3-phosphoethanolamine (n-C16:0) transporter via facilitated diffusion (periplasm)
   2-Acyl-sn-glycero-3-phosphoethanolamine (n-C16:0) [periplasm] => 2-Acyl-sn-glycero-3-phosphoethanolamine (n-C16:0) [cytosol]
   Genes: WP_075795583.1

14. 2-Acyl-sn-glycero-3-phosphoethanolamine (n-C16:1) transporter via facilitated diffusion (periplasm)
   2-Acyl-sn-glycero-3-phosphoethanolamine (n-C16:1) [periplasm] => 2-Acyl-sn-glycero-3-phosphoethanolamine (n-C16:1) [cytosol]
   Genes: WP_075795583.1

15. 2-Acyl-sn-glycero-3-phosphoethanolamine (n-C18:0) transporter via facilitated diffusion (periplasm)
   2-Acyl-sn-glycero-3-phosphoethanolamine (n-C18:0) [periplasm] => 2-Acyl-sn-glycero-3-phosphoethanolamine (n-C18:0) [cytosol]
   Genes: WP_075795583.1

16. 2-Acyl-sn-glycero-3-phosphoethanolamine (n-C18:1) transporter via facilitated diffusion (periplasm)
   2-Acyl-sn-glycero-3-phosphoethanolamine (n-C18:1) [periplasm] => 2-Acyl-sn-glycero-3-phosphoethanolamine (n-C18:1) [cytosol]
   Genes: WP_075795583.1

17. 2-Acyl-sn-glycero-3-phosphoglycerol (n-C12:0) transporter via facilitated diffusion (periplasm)
   2-Acyl-sn-glycero-3-phosphoglycerol (n-C12:0) [periplasm] => 2-Acyl-sn-glycero-3-phosphoglycerol (n-C12:0) [cytosol]
   Genes: WP_075795583.1

18. 2-Acyl-sn-glycero-3-phosphoglycerol (n-C14:0) transporter via facilitated diffusion (periplasm)
   2-Acyl-sn-glycero-3-phosphoglycerol (n-C14:0) [periplasm] => 2-Acyl-sn-glycero-3-phosphoglycerol (n-C14:0) [cytosol]
   Genes: WP_075795583.1

19. 2-Acyl-sn-glycero-3-phosphoglycerol (n-C14:1) transporter via facilitated diffusion (periplasm)
   2-Acyl-sn-glycero-3-phosphoglycerol (n-C14:1) [periplasm] => 2-Acyl-sn-glycero-3-phosphoglycerol (n-C14:1) [cytosol]
   Genes: WP_075795583.1

20. 2-Acyl-sn-glycero-3-phosphoglycerol (n-C16:0) transporter via facilitated diffusion (periplasm)
   2-Acyl-sn-glycero-3-phosphoglycerol (n-C16:0) [periplasm] => 2-Acyl-sn-glycero-3-phosphoglycerol (n-C16:0) [cytosol]
   Genes: WP_075795583.1

21. 2-Acyl-sn-glycero-3-phosphoglycerol (n-C16:1) transporter via facilitated diffusion (periplasm)
   2-Acyl-sn-glycero-3-phosphoglycerol (n-C16:1) [periplasm] => 2-Acyl-sn-glycero-3-phosphoglycerol (n-C16:1) [cytosol]
   Genes: WP_075795583.1

22. 2-Acyl-sn-glycero-3-phosphoglycerol (n-C18:0) transporter via facilitated diffusion (periplasm)
   2-Acyl-sn-glycero-3-phosphoglycerol (n-C18:0) [periplasm] => 2-Acyl-sn-glycero-3-phosphoglycerol (n-C18:0) [cytosol]
   Genes: WP_075795583.1

23. 2-Acyl-sn-glycero-3-phosphoglycerol (n-C18:1) transporter via facilitated diffusion (periplasm)
   2-Acyl-sn-glycero-3-phosphoglycerol (n-C18:1) [periplasm] => 2-Acyl-sn-glycero-3-phosphoglycerol (n-C18:1) [cytosol]
   Genes: WP_075795583.1

24. 2DHGLCNkt tpp
   H+ [periplasm] + 2-Dehydro-D-gluconate [periplasm] => H+ [cytosol] + 2-Dehydro-D-gluconate [cytosol]

25. 3,4DHBZ1t LPAREN pp RPAREN
   H+ [periplasm] + 3,4-Dihydroxybenzoate [periplasm] <=> H+ [cytosol] + 3,4-Dihydroxybenzoate [cytosol]
   Genes: WP_075795804.1

26. DHCINM transport via diffusion   periplasm
   3,4-Dihydroxy-trans-cinnamate [periplasm] <=> 3,4-Dihydroxy-trans-cinnamate [cytosol]

27. H+/Isovalerate symport (periplasm)
   H+ [periplasm] + 3-Methylbutanoic acid [periplasm] => H+ [cytosol] + 3-Methylbutanoic acid [cytosol]
   Genes: WP_075793466.1

28. Na+/Isovalerate symport (periplasm)
   Sodium [periplasm] + 3-Methylbutanoic acid [periplasm] => Sodium [cytosol] + 3-Methylbutanoic acid [cytosol]
   Genes: WP_075793466.1

29. 3OXOADPt LPAREN pp RPAREN
   H+ [periplasm] + 3-Oxoadipate [periplasm] <=> H+ [cytosol] + 3-Oxoadipate [cytosol]
   Genes: WP_075794008.1

30. 4 hydroxyphenylacetate transport in via proton symport periplasm
   H+ [periplasm] + 4-Hydroxyphenylacetate [periplasm] => H+ [cytosol] + 4-Hydroxyphenylacetate [cytosol]
   Genes: WP_075790965.1 or WP_075793616.1 or WP_075793617.1 or WP_075794350.1 or WP_075795134.1

31. 5-Dehydro-D-gluconate transport via proton symport, reversible (periplasm)
   5-Dehydro-D-gluconate [periplasm] + H+ [periplasm] <=> 5-Dehydro-D-gluconate [cytosol] + H+ [cytosol]
   Genes: WP_075793696.1

32. Acetate reversible transport via proton symport (periplasm)
   Acetate [periplasm] + H+ [periplasm] <=> Acetate [cytosol] + H+ [cytosol]
   Genes: WP_075792040.1 or WP_075793466.1

33. Na+/Acetate symport (periplasm)
   Acetate [periplasm] + Sodium [periplasm] <=> Acetate [cytosol] + Sodium [cytosol]
   Genes: WP_075793466.1 or WP_075795340.1

34. Adenine transport via proton symport (reversible) (periplasm)
   Adenine [periplasm] + H+ [periplasm] <=> Adenine [cytosol] + H+ [cytosol]
   Genes: WP_075791376.1

35. Adenosine transport in via proton symport (periplasm)
   Adenosine [periplasm] + H+ [periplasm] <=> Adenosine [cytosol] + H+ [cytosol]

36. 2-oxoglutarate reversible transport via symport (periplasm)
   2-Oxoglutarate [periplasm] + H+ [periplasm] <=> 2-Oxoglutarate [cytosol] + H+ [cytosol]
   Genes: WP_075793087.1 or WP_075794008.1

37. D-alanyl-D-alanine (DalaDala) transport via ABC system (periplasm)
   ATP [cytosol] + H2O [cytosol] + D-Alanyl-D-alanine [periplasm] => ADP [cytosol] + D-Alanyl-D-alanine [cytosol] + H+ [cytosol] + Phosphate [cytosol]

38. Arsenite efflux via ATP hydrolysis (periplasm), EC 3.6.3.16
   Arsenite [cytosol] + ATP [cytosol] + H2O [cytosol] => ADP [cytosol] + H+ [cytosol] + Phosphate [cytosol] + Arsenite [periplasm]
   Genes: WP_052233741.1 or WP_075791051.1

39. Arsenate reversible transport via symport (periplasm)
   H+ [periplasm] + Arsenate [periplasm] <=> Arsenate [cytosol] + H+ [cytosol]
   Genes: WP_075792681.1

40. Aspartate transport via proton symport (2 H) (periplasm)
   L-Aspartate [periplasm] + 2 H+ [periplasm] => L-Aspartate [cytosol] + 2 H+ [cytosol]
   Genes: WP_075792040.1

41. L-aspartate transport in via proton symport (periplasm)
   L-Aspartate [periplasm] + H+ [periplasm] => L-Aspartate [cytosol] + H+ [cytosol]
   Genes: WP_075793611.1 or WP_075794969.1

42. Butanesulfonate transport via ABC system (periplasm)
   ATP [cytosol] + H2O [cytosol] + Butanesulfonate [periplasm] => ADP [cytosol] + Butanesulfonate [cytosol] + H+ [cytosol] + Phosphate [cytosol]
   Genes: (WP_075792136.1 and WP_075794331.1 and WP_083685316.1) or (WP_075792212.1 and WP_075793313.1 and WP_075794292.1) or (WP_075792869.1 and WP_075793313.1 and WP_075794292.1) or (WP_075793312.1 and WP_075793629.1 and WP_075793632.1) or (WP_075793313.1 and WP_075794291.1 and WP_075794292.1)

43. Butyrate transport via proton symport, reversible (periplasm)
   Butyrate (n-C4:0) [periplasm] + H+ [periplasm] <=> Butyrate (n-C4:0) [cytosol] + H+ [cytosol]
   Genes: WP_075793466.1

44. Butyrate transport via sodium symport (periplasm)
   Butyrate (n-C4:0) [periplasm] + Sodium [periplasm] => Butyrate (n-C4:0) [cytosol] + Sodium [cytosol]
   Genes: WP_075793466.1

45. Benzoate transport in via proton symport (periplasm)
   H+ [periplasm] + Benzoate [periplasm] => H+ [cytosol] + Benzoate [cytosol]
   Genes: WP_075792040.1 or WP_075795742.1

46. Cellobiose transport via PEPPyr PTS
   Phosphoenolpyruvate [cytosol] + Cellobiose [extracellular space] => Pyruvate [cytosol] + 6pgg c [cytosol]

47. Pyruvate reversible transport via proton symport (periplasm)
   H+ [periplasm] + Pyruvate [periplasm] <=> H+ [cytosol] + Pyruvate [cytosol]
   Genes: WP_075793466.1

48. Choline transport via proton symport (periplasm)
   Choline [periplasm] + H+ [periplasm] => Choline [cytosol] + H+ [cytosol]
   Genes: WP_075794343.1 or WP_083685866.1

49. CITt kt
   Citrate [periplasm] + H+ [periplasm] => Citrate [cytosol] + H+ [cytosol]
   Genes: WP_075791489.1

50. CO2 transporter via diffusion (periplasm)
   CO2 [periplasm] <=> CO2 [cytosol]
   Genes: none (spontaneous)

51. Conyferyl alcohol transport via diffusion   periplasm
   Coniferol [periplasm] <=> Coniferol [cytosol]

52. L-carnitine outward transport (H+ antiport)
   L-Carnitine [periplasm] + H+ [periplasm] <=> L-Carnitine [cytosol] + H+ [cytosol]
   Genes: WP_075790667.1

53. Chromate transport via ABC system (periplasm)
   ATP [cytosol] + H2O [cytosol] + Chromate [periplasm] => ADP [cytosol] + H+ [cytosol] + Phosphate [cytosol] + Chromate [cytosol]
   Genes: WP_075792986.1 and WP_075792987.1 and WP_075792988.1 and WP_083685503.1

54. Copper transport via ABC system (periplasm), EC 3.6.3.4
   ATP [cytosol] + H2O [cytosol] + Cu2+ [periplasm] => ADP [cytosol] + Cu2+ [cytosol] + H+ [cytosol] + Phosphate [cytosol]
   Genes: WP_075791065.1

55. Cyanate transport via proton symport (periplasm)
   Cyanate [periplasm] + H+ [periplasm] => Cyanate [cytosol] + H+ [cytosol]
   Genes: WP_075792841.1

56. Cytidine transport in via proton symport (periplasm)
   Cytidine [periplasm] + H+ [periplasm] <=> Cytidine [cytosol] + H+ [cytosol]

57. Deoxyadenosine transport in via proton symport (periplasm)
   Deoxyadenosine [periplasm] + H+ [periplasm] => Deoxyadenosine [cytosol] + H+ [cytosol]

58. D-alanine transport in via proton symport (periplasm)
   D-Alanine [periplasm] + H+ [periplasm] => D-Alanine [cytosol] + H+ [cytosol]

59. D-arabinose transport via proton antiport (periplasm)
   H+ [periplasm] + D Arabinose [cytosol] => H+ [cytosol] + D Arabinose [periplasm]
   Genes: WP_075792378.1 or WP_075793033.1 or WP_075794234.1

60. Deoxyguanosine transport in via proton symport (periplasm)
   Deoxyguanosine [periplasm] + H+ [periplasm] => Deoxyguanosine [cytosol] + H+ [cytosol]

61. D-lactate transport via proton symport (periplasm)
   H+ [periplasm] + D-Lactate [periplasm] <=> H+ [cytosol] + D-Lactate [cytosol]
   Genes: WP_075794396.1

62. Ethanesulfonate transport via ABC system (periplasm)
   ATP [cytosol] + H2O [cytosol] + Ethanesulfonate [periplasm] => ADP [cytosol] + Ethanesulfonate [cytosol] + H+ [cytosol] + Phosphate [cytosol]
   Genes: (WP_075792136.1 and WP_075794331.1 and WP_083685316.1) or (WP_075793312.1 and WP_075793629.1 and WP_075793632.1) or (WP_075794329.1 and WP_075794331.1 and WP_083685316.1)

63. Ethanol reversible transport via diffusion (periplasm)
   Ethanol [periplasm] <=> Ethanol [cytosol]
   Genes: none (spontaneous)

64. Fatty-acid--CoA ligase (isobutanoate transport via vectoral Co-A coupling)
   ATP [cytosol] + Coenzyme A [cytosol] + H+ [periplasm] + Isobutyrate [periplasm] => AMP [cytosol] + H+ [cytosol] + Diphosphate [cytosol] + Isobutyryl-CoA [cytosol]
   Genes: WP_075794061.1

65. Fatty-acid--CoA ligase (butanoate transport via vectoral Co-A coupling)
   ATP [cytosol] + Coenzyme A [cytosol] + Butyrate (n-C4:0) [periplasm] + H+ [periplasm] => AMP [cytosol] + Butanoyl-CoA [cytosol] + H+ [cytosol] + Diphosphate [cytosol]
   Genes: WP_075794061.1

66. Fatty-acid--CoA ligase (isovalerate transport via vectoral Co-A coupling)
   ATP [cytosol] + Coenzyme A [cytosol] + H+ [periplasm] + 3-Methylbutanoic acid [periplasm] => AMP [cytosol] + H+ [cytosol] + Diphosphate [cytosol] + Isovaleryl-CoA [cytosol]
   Genes: WP_075794061.1

67. Iron (III) transport via ABC system (GTP) (periplasm)
   GTP [cytosol] + H2O [cytosol] + Fe3+ [periplasm] => Fe3+ [cytosol] + GDP [cytosol] + H+ [cytosol] + Phosphate [cytosol]
   Genes: WP_075796291.1

68. Enterochelin transport2 via ABC system periplasm
   ATP [cytosol] + Enterochelin [cytosol] + H2O [cytosol] => ADP [cytosol] + H+ [cytosol] + Phosphate [cytosol] + Enterochelin [periplasm]
   Genes: WP_075791903.1

69. Formamide transport
   Formamide [cytosol] <=> Formamide [periplasm]

70. L-fucose transport via proton symport (periplasm)
   L-Fucose [periplasm] + H+ [periplasm] <=> L-Fucose [cytosol] + H+ [cytosol]
   Genes: WP_075795789.1

71. Fumarate transport via proton symport (2 H) (periplasm)
   Fumarate [periplasm] + 2 H+ [periplasm] => Fumarate [cytosol] + 2 H+ [cytosol]
   Genes: WP_075792040.1

72. D-galactose transport via ABC system (periplasm), EC 3.6.3.17
   ATP [cytosol] + H2O [cytosol] + D-Galactose [periplasm] => ADP [cytosol] + D-Galactose [cytosol] + H+ [cytosol] + Phosphate [cytosol]
   Genes: WP_075795064.1 and WP_075795065.1 and WP_075795066.1 and WP_075796579.1

73. L-galactonate transport via proton symport (periplasm)
   L-Galactonate [periplasm] + H+ [periplasm] => L-Galactonate [cytosol] + H+ [cytosol]
   Genes: WP_075790699.1 or WP_075790965.1

74. D-galactarte transport via proton symport, reversible (periplasm)
   D-Galactarate [periplasm] + H+ [periplasm] <=> D-Galactarate [cytosol] + H+ [cytosol]
   Genes: WP_083684833.1

75. D-galacturonate transport via proton symport, reversible (periplasm)
   D-Galacturonate [periplasm] + H+ [periplasm] <=> D-Galacturonate [cytosol] + H+ [cytosol]
   Genes: WP_075790743.1 or WP_075791373.1

76. D-glucose transport via ABC system (periplasm), EC 3.6.3.17
   ATP [cytosol] + H2O [cytosol] + D-Glucose [periplasm] => ADP [cytosol] + D-Glucose [cytosol] + H+ [cytosol] + Phosphate [cytosol]
   Genes: WP_075791483.1 and WP_075791484.1 and WP_075791485.1 and WP_075794657.1

77. D-gluconate transport via proton symport, reversible (periplasm)
   D-Gluconate [periplasm] + H+ [periplasm] <=> D-Gluconate [cytosol] + H+ [cytosol]
   Genes: WP_075793696.1

78. D-glucarate transport via proton symport, reversible (periplasm)
   D-Glucarate [periplasm] + H+ [periplasm] <=> D-Glucarate [cytosol] + H+ [cytosol]
   Genes: WP_083684833.1

79. D-glucose transport in via proton symport (periplasm)
   D-Glucose [periplasm] + H+ [periplasm] => D-Glucose [cytosol] + H+ [cytosol]
   Genes: WP_075791886.1

80. D-glucuronate transport via proton symport, reversible (periplasm)
   D-Glucuronate [periplasm] + H+ [periplasm] <=> D-Glucuronate [cytosol] + H+ [cytosol]
   Genes: WP_075790743.1 or WP_075791373.1

81. L-glutamine transport via ABC system (periplasm), EC 3.6.3.21
   ATP [cytosol] + H2O [cytosol] + L-Glutamine [periplasm] => ADP [cytosol] + L-Glutamine [cytosol] + H+ [cytosol] + Phosphate [cytosol]
   Genes: WP_075795696.1 and WP_075795697.1

82. L-glutamate transport via proton symport, reversible (periplasm)
   L-Glutamate [periplasm] + H+ [periplasm] <=> L-Glutamate [cytosol] + H+ [cytosol]
   Genes: WP_075793611.1 or WP_075794969.1

83. Glycine betaine transport via proton symport (periplasm)
   Glycine betaine [periplasm] + H+ [periplasm] => Glycine betaine [cytosol] + H+ [cytosol]
   Genes: WP_075790667.1 or WP_075794343.1

84. D-glycerate transport via proton symport, reversible (periplasm)
   (R)-Glycerate [periplasm] + H+ [periplasm] <=> (R)-Glycerate [cytosol] + H+ [cytosol]
   Genes: WP_083684833.1

85. Glycolate transport via proton symport, reversible (periplasm)
   Glycolate [periplasm] + H+ [periplasm] <=> Glycolate [cytosol] + H+ [cytosol]
   Genes: WP_075794396.1

86. Glycolate transport via sodium symport (periplasm)
   Glycolate [periplasm] + Sodium [periplasm] => Glycolate [cytosol] + Sodium [cytosol]
   Genes: WP_075795340.1

87. Glycerol transport via channel (periplasm)
   Glycerol [cytosol] <=> Glycerol [periplasm]
   Genes: WP_075792857.1 (can also be spontaneous)

88. Glycine transport in via proton symport (periplasm)
   Glycine [periplasm] + H+ [periplasm] => Glycine [cytosol] + H+ [cytosol]
   Genes: WP_075794343.1

89. H2O transport via diffusion (periplasm)
   H2O [periplasm] <=> H2O [cytosol]
   Genes: none (spontaneous)

90. Hydrogen transport diffusion (periplasm)
   H2 [periplasm] <=> H2 [cytosol]
   Genes: none (spontaneous)

91. 3-hydroxycinnamic acid transport via proton symport, reversible (periplasm)
   3-hydroxycinnamic acid [periplasm] + H+ [periplasm] <=> 3-hydroxycinnamic acid [cytosol] + H+ [cytosol]
   Genes: WP_075791706.1

92. Hexanoate transport via proton symport, reversible (periplasm)
   H+ [periplasm] + Hexanoate (n-C6:0) [periplasm] <=> H+ [cytosol] + Hexanoate (n-C6:0) [cytosol]

93. L-histidine transport via ABC system (periplasm), EC 3.6.3.21
   ATP [cytosol] + H2O [cytosol] + L-Histidine [periplasm] => ADP [cytosol] + H+ [cytosol] + L-Histidine [cytosol] + Phosphate [cytosol]
   Genes: WP_075795696.1 and WP_075795697.1

94. L-histidine reversible transport via proton symport (periplasm)
   H+ [periplasm] + L-Histidine [periplasm] <=> H+ [cytosol] + L-Histidine [cytosol]
   Genes: WP_075791426.1

95. 3-(3-hydroxyphenyl)propionate transport via proton symport, reversible (periplasm)
   3-(3-hydroxy-phenyl)propionate [periplasm] + H+ [periplasm] <=> 3-(3-hydroxy-phenyl)propionate [cytosol] + H+ [cytosol]
   Genes: WP_075791706.1

96. ICITt kt
   H+ [periplasm] + Isocitrate [periplasm] <=> H+ [cytosol] + Isocitrate [cytosol]
   Genes: WP_075791489.1

97. L-idonate transport via proton symport, reversible (periplasm), EC 3.6.3
   H+ [periplasm] + L-Idonate [periplasm] <=> H+ [cytosol] + L-Idonate [cytosol]
   Genes: WP_075793696.1

98. L-isoleucine transport via ABC system (periplasm)
   ATP [cytosol] + H2O [cytosol] + L-Isoleucine [periplasm] => ADP [cytosol] + H+ [cytosol] + L-Isoleucine [cytosol] + Phosphate [cytosol]
   Genes: (WP_075791504.1 and WP_075792996.1 and WP_075792997.1 and WP_075792998.1 and WP_075796083.1) or (WP_075794985.1 and WP_075795682.1 and WP_075796083.1 and WP_075796084.1 and WP_075796085.1)

99. Na+/myo-inositol symporter (periplasm)
   Myo-Inositol [periplasm] + Sodium [periplasm] => Myo-Inositol [cytosol] + Sodium [cytosol]
   Genes: WP_075791621.1 or WP_075795842.1

100. Isethionate transport via ABC system (periplasm)
   ATP [cytosol] + H2O [cytosol] + Isethionic acid [periplasm] => ADP [cytosol] + H+ [cytosol] + Isethionic acid [cytosol] + Phosphate [cytosol]
   Genes: (WP_075792136.1 and WP_075794331.1 and WP_083685316.1) or (WP_075792212.1 and WP_075793313.1 and WP_075794292.1) or (WP_075792869.1 and WP_075793313.1 and WP_075794292.1) or (WP_075793312.1 and WP_075793629.1 and WP_075793632.1) or (WP_075793313.1 and WP_075794291.1 and WP_075794292.1) or (WP_075794329.1 and WP_075794331.1 and WP_083685316.1)

101. KDO(2)-lipid IV A transport via ABC system (periplasm)
   ATP [cytosol] + H2O [cytosol] + KDO(2)-lipid IV(A) [cytosol] => ADP [cytosol] + H+ [cytosol] + Phosphate [cytosol] + KDO(2)-lipid IV(A) [periplasm]
   Genes: WP_075793165.1 or WP_083684983.1

102. L-cysteate transport via ABC system (periplasm)
   ATP [cytosol] + H2O [cytosol] + L-Cysteate [periplasm] => ADP [cytosol] + H+ [cytosol] + Phosphate [cytosol] + L-Cysteate [cytosol]
   Genes: WP_075793312.1 and WP_075793629.1 and WP_075793632.1

103. L-leucine transport via ABC system (periplasm)
   ATP [cytosol] + H2O [cytosol] + L-Leucine [periplasm] => ADP [cytosol] + H+ [cytosol] + L-Leucine [cytosol] + Phosphate [cytosol]
   Genes: (WP_075791504.1 and WP_075792996.1 and WP_075792997.1 and WP_075792998.1 and WP_075796083.1) or (WP_075794985.1 and WP_075795682.1 and WP_075796083.1 and WP_075796084.1 and WP_075796085.1)

104. L-lactate reversible transport via proton symport (periplasm)
   H+ [periplasm] + L-Lactate [periplasm] <=> H+ [cytosol] + L-Lactate [cytosol]
   Genes: WP_075794396.1

105. D-Malate transport via proton symport (2 H) (periplasm)
   2 H+ [periplasm] + D-Malate [periplasm] => 2 H+ [cytosol] + D-Malate [cytosol]
   Genes: WP_075792040.1

106. Malate transport via proton symport (2 H) (periplasm)
   2 H+ [periplasm] + L-Malate [periplasm] => 2 H+ [cytosol] + L-Malate [cytosol]
   Genes: WP_075792040.1

107. Maltose transport via ABC system (periplasm), EC 3.6.3.19
   ATP [cytosol] + H2O [cytosol] + Maltose [periplasm] => ADP [cytosol] + H+ [cytosol] + Maltose [cytosol] + Phosphate [cytosol]